Organism: Propionimicrobium lymphophilum ACS-093-V-SCH5. Proteins placed by automatic annotation (unreviewed entries).

Sub-pathway: L-cysteine from L-serine
Step 1 of 2: serine O-acetyltransferase (EC 2.3.1.30). Genes: HMPREF9306_00095 (S2W780)
  L-serine + acetyl-CoA = O-acetyl-L-serine + CoA [RHEA:24560]

Pathway: L-cysteine biosynthesis (amino-acid biosynthesis) in Propionimicrobium lymphophilum ACS-093-V-SCH5.
